Thiamine diphosphate biosynthesis in Salinicoccus cyprini

Class: Cofactor biosynthesis. Proteins placed by automatic annotation (unreviewed entries).

Sub-pathway: 4-methyl-5-(2-phosphoethyl)-thiazole from 5-(2-hydroxyethyl)-4-methylthiazole
Step 1 of 1: hydroxyethylthiazole kinase (EC 2.7.1.50). Genes: thiM (FO441_03625, A0A558AYN8)
  5-(2-hydroxyethyl)-4-methylthiazole + ATP = 4-methyl-5-(2-phosphooxyethyl)-thiazole + ADP + H(+) [RHEA:24212]

Sub-pathway: thiamine phosphate from 4-amino-2-methyl-5-diphosphomethylpyrimidine and 4-methyl-5-(2-phosphoethyl)-thiazole
Step 1 of 1: thiamine phosphate synthase (EC 2.5.1.3). Genes: thiE (FO441_03630, A0A558B041)
  4-methyl-5-(2-phosphooxyethyl)-thiazole + 4-amino-2-methyl-5-(diphosphooxymethyl)pyrimidine + H(+) = thiamine phosphate + diphosphate [RHEA:22328]
  2-(2-carboxy-4-methylthiazol-5-yl)ethyl phosphate + 4-amino-2-methyl-5-(diphosphooxymethyl)pyrimidine + 2 H(+) = thiamine phosphate + CO2 + diphosphate [RHEA:47848]
  2-[(2R,5Z)-2-carboxy-4-methylthiazol-5(2H)-ylidene]ethyl phosphate + 4-amino-2-methyl-5-(diphosphooxymethyl)pyrimidine + 2 H(+) = thiamine phosphate + CO2 + diphosphate [RHEA:47844]

Not placed at a step:
Member: tRNA uracil 4-sulfurtransferase (EC 2.8.1.4). Genes: thiI (FO441_05350, A0A558AZJ9)
  [ThiI sulfur-carrier protein]-S-sulfanyl-L-cysteine + a uridine in tRNA + 2 reduced [2Fe-2S]-[ferredoxin] + ATP + H(+) = [ThiI sulfur-carrier protein]-L-cysteine + a 4-thiouridine in tRNA + 2 oxidized [2Fe-2S]-[ferredoxin] + AMP + diphosphate [RHEA:24176]
  [ThiS sulfur-carrier protein]-C-terminal Gly-Gly-AMP + S-sulfanyl-L-cysteinyl-[cysteine desulfurase] + AH2 = [ThiS sulfur-carrier protein]-C-terminal-Gly-aminoethanethioate + L-cysteinyl-[cysteine desulfurase] + A + AMP + 2 H(+) [RHEA:43340]
Member: aminopyrimidine aminohydrolase (EC 3.5.99.2). Genes: tenA (FO441_03615, A0A558AYQ0)
  4-amino-5-aminomethyl-2-methylpyrimidine + H2O = 4-amino-5-hydroxymethyl-2-methylpyrimidine + NH4(+) [RHEA:31799]
  thiamine + H2O = 5-(2-hydroxyethyl)-4-methylthiazole + 4-amino-5-hydroxymethyl-2-methylpyrimidine + H(+) [RHEA:17509]
